Protein homeostasis > ubiquitin-proteasome system > ubiquitin-fold protein conjugation > Cullin-based ubiquitylation complexes > CUL4-DDB1 E3 ubiquitin ligase complexes > COP10-DET1 module
Dioscorea dumetorum, MapMan bin assignment (PLAZA 5.0)

Identifier: 19.2.2.8.3.3
Parent bin: Protein homeostasis > ubiquitin-proteasome system > ubiquitin-fold protein conjugation > Cullin-based ubiquitylation complexes > CUL4-DDB1 E3 ubiquitin ligase complexes
Child terms with annotated genes: Protein homeostasis > ubiquitin-proteasome system > ubiquitin-fold protein conjugation > Cullin-based ubiquitylation complexes > CUL4-DDB1 E3 ubiquitin ligase complexes > COP10-DET1 module > E2 conjugating enzyme variant component COP10 (1); Protein homeostasis > ubiquitin-proteasome system > ubiquitin-fold protein conjugation > Cullin-based ubiquitylation complexes > CUL4-DDB1 E3 ubiquitin ligase complexes > COP10-DET1 module > regulator component DET1 (2)

Protein homeostasis > ubiquitin-proteasome system > ubiquitin-fold protein conjugation > Cullin-based ubiquitylation complexes > CUL4-DDB1 E3 ubiquitin ligase complexes > COP10-DET1 module > E2 conjugating enzyme variant component COP10 (1):
- DDU693G0195

Protein homeostasis > ubiquitin-proteasome system > ubiquitin-fold protein conjugation > Cullin-based ubiquitylation complexes > CUL4-DDB1 E3 ubiquitin ligase complexes > COP10-DET1 module > regulator component DET1 (2):
- DDU421G0025
- DDU914G0234
